Pyridoxal phosphate biosynthesis in Deferribacter desulfuricans SSM1

Genome GCF_000010985.1 (Deferribacterota); 4 of 8 orthologous groups present.

- PdxB, 4-phosphoerythronate dehydrogenase (COG1052; EC 1.1.1.290): DEFDS_RS10750 (WP_013008823.1, 316 aa)
  4-phospho-D-erythronate + NAD(+) = (R)-3-hydroxy-2-oxo-4-phosphooxybutanoate + NADH + H(+)
- dxs, Deoxyxylulose-5-phosphate synthase (COG1154; EC 2.2.1.7): DEFDS_RS04745 (WP_013007663.1, 618 aa)
  D-glyceraldehyde 3-phosphate + pyruvate + H(+) = 1-deoxy-D-xylulose 5-phosphate + CO2
- pdxA, 4-hydroxy-L-threonine phosphate dehydrogenase PdxA (COG1995; EC 1.1.1.262): DEFDS_RS09450 (WP_041223718.1, 327 aa)
  4-(phosphooxy)-L-threonine + NAD(+) = 3-amino-2-oxopropyl phosphate + CO2 + NADH
- pdxJ, Pyridoxine 5'-phosphate synthase PdxJ (COG0854; EC 2.6.99.2): DEFDS_RS05190 (WP_013007751.1, 242 aa)
  3-amino-2-oxopropyl phosphate + 1-deoxy-D-xylulose 5-phosphate = pyridoxine 5'-phosphate + phosphate + 2 H2O + H(+)
Not found in this genome: pdxK (COG2240), pdxH (COG0259), SNZ1 (COG0214), SNZ2 (COG0311)
